Riboflavin biosynthesis in Streptomyces colonosanans

Class: Cofactor biosynthesis. Proteins placed by automatic annotation (unreviewed entries).

Sub-pathway: 2-hydroxy-3-oxobutyl phosphate from D-ribulose 5-phosphate
Step 1 of 1: 3,4-dihydroxy-2-butanone-4-phosphate synthase (EC 4.1.99.12); GTP cyclohydrolase II (EC 3.5.4.25). Genes: ribBA (BIV24_02170, A0A1S2Q358)
  D-ribulose 5-phosphate = (2S)-2-hydroxy-3-oxobutyl phosphate + formate + H(+) [RHEA:18457]
  GTP + 4 H2O = 2,5-diamino-6-hydroxy-4-(5-phosphoribosylamino)-pyrimidine + formate + 2 phosphate + 3 H(+) [RHEA:23704]

Sub-pathway: 5-amino-6-(D-ribitylamino)uracil from GTP
Step 1 of 4: GTP cyclohydrolase II (EC 3.5.4.25). Genes: ribA (BIV24_15170, A0A1S2PE49)
  GTP + 4 H2O = 2,5-diamino-6-hydroxy-4-(5-phosphoribosylamino)-pyrimidine + formate + 2 phosphate + 3 H(+) [RHEA:23704]
Step 2 of 4: diaminohydroxyphosphoribosylaminopyrimidine deaminase (EC 3.5.4.26); 5-amino-6-(5-phosphoribosylamino)uracil reductase (EC 1.1.1.193). Genes: BIV24_15175 (A0A1S2PEU4)
  2,5-diamino-6-hydroxy-4-(5-phosphoribosylamino)-pyrimidine + H2O + H(+) = 5-amino-6-(5-phospho-D-ribosylamino)uracil + NH4(+) [RHEA:21868]
  5-amino-6-(5-phospho-D-ribitylamino)uracil + NADP(+) = 5-amino-6-(5-phospho-D-ribosylamino)uracil + NADPH + H(+) [RHEA:17845]

Sub-pathway: riboflavin from 2-hydroxy-3-oxobutyl phosphate and 5-amino-6-(D-ribitylamino)uracil
Step 1 of 2: 6,7-dimethyl-8-ribityllumazine synthase (EC 2.5.1.78). Genes: ribH (BIV24_02165, A0A1S2Q367)
  (2S)-2-hydroxy-3-oxobutyl phosphate + 5-amino-6-(D-ribitylamino)uracil = 6,7-dimethyl-8-(1-D-ribityl)lumazine + phosphate + 2 H2O + H(+) [RHEA:26152]
